L-tyrosine biosynthesis in Cognatiluteimonas weifangensis

Class: Amino-acid biosynthesis. Proteins placed by automatic annotation (unreviewed entries).

Other members. Genes: D0Y53_10675 (A0A372DIM7)
